Protein modification > phosphorylation > CMGC protein kinase superfamily > CDK protein kinase families > protein kinase (CDKB)
Miscanthus sinensis, MapMan bin assignment (PLAZA 5.0)

Identifier: 18.4.3.1.2
Parent bin: Protein modification > phosphorylation > CMGC protein kinase superfamily > CDK protein kinase families

Genes assigned to this bin (5):
- Misin07G235000
- Misin13G180500
- Misin15G020800
- Misin18G213700
- Misin19G193000
